Fatty acids biosynthesis in Sneathia vaginalis SN35

Genome GCF_000973085.1 (Fusobacteriota); 3 of 15 orthologous groups present.

- FabG, 3-oxoacyl-[acyl-carrier-protein] reductase (COG1028; EC 1.1.1.100): VC03_RS04735 (WP_046328899.1, 269 aa)
  a (3R)-hydroxyacyl-[ACP] + NADP(+) = a 3-oxoacyl-[ACP] + NADPH + H(+)
- PaaJ, Acetyl-CoA acetyltransferase (COG0183; EC 2.3.1.9): VC03_RS01120 (WP_046329227.1, 364 aa)
  2 acetyl-CoA = acetoacetyl-CoA + CoA
- AcpP, Acyl carrier protein (COG0236): VC03_RS03895 (WP_046328756.1, 76 aa)
Not found in this genome: AccA (COG0825), AccB (COG0511), AccC (COG0439), AccD (COG0777), FabD (COG0331), FabH (COG0332), FabA (COG0764), FabI (COG0623), FabB (COG0304), FadB (COG1250), CaiD (COG1024), CaiA (COG1960)
